Coenzyme F420 biosynthesis in Thermococcus paralvinellae

Class: Cofactor biosynthesis. Proteins placed by automatic annotation (unreviewed entries).

Other members. Genes: TES1_1621 (W0I8E2)
